Isopentenyl diphosphate biosynthesis via DXP pathway in Sphingobacterium corticibacter

Class: Isoprenoid biosynthesis. Proteins placed by automatic annotation (unreviewed entries).

Sub-pathway: isopentenyl diphosphate from 1-deoxy-D-xylulose 5-phosphate
Step 1 of 6: 1-deoxy-D-xylulose-5-phosphate reductoisomerase (EC 1.1.1.267). Genes: dxr (DC487_01660, A0A2T8HNW1)
  2-C-methyl-D-erythritol 4-phosphate + NADP(+) = 1-deoxy-D-xylulose 5-phosphate + NADPH + H(+) [RHEA:13717]
Step 2 of 6: 2-C-methyl-D-erythritol 4-phosphate cytidylyltransferase (EC 2.7.7.60). Genes: ispD (DC487_09055, A0A2T8HIB9)
  2-C-methyl-D-erythritol 4-phosphate + CTP + H(+) = 4-CDP-2-C-methyl-D-erythritol + diphosphate [RHEA:13429]
Step 3 of 6: 4-(cytidine 5'-diphospho)-2-C-methyl-D-erythritol kinase (EC 2.7.1.148). Genes: ispE (DC487_10560, A0A2T8HIT4)
  4-CDP-2-C-methyl-D-erythritol + ATP = 4-CDP-2-C-methyl-D-erythritol 2-phosphate + ADP + H(+) [RHEA:18437]
Step 4 of 6: 2-C-methyl-D-erythritol 2,4-cyclodiphosphate synthase (EC 4.6.1.12). Genes: ispF (DC487_11520, A0A2T8HH25)
  4-CDP-2-C-methyl-D-erythritol 2-phosphate = 2-C-methyl-D-erythritol 2,4-cyclic diphosphate + CMP [RHEA:23864]
Step 5 of 6: (E)-4-hydroxy-3-methylbut-2-enyl-diphosphate synthase (flavodoxin) (EC 1.17.7.3); (E)-4-hydroxy-3-methylbut-2-enyl-diphosphate synthase (ferredoxin) (EC 1.17.7.1). Genes: ispG (DC487_12010, A0A2T8HHC1)
  (2E)-4-hydroxy-3-methylbut-2-enyl diphosphate + oxidized [flavodoxin] + H2O + 2 H(+) = 2-C-methyl-D-erythritol 2,4-cyclic diphosphate + reduced [flavodoxin] [RHEA:43604]
  (2E)-4-hydroxy-3-methylbut-2-enyl diphosphate + 2 oxidized [2Fe-2S]-[ferredoxin] + H2O = 2-C-methyl-D-erythritol 2,4-cyclic diphosphate + 2 reduced [2Fe-2S]-[ferredoxin] + H(+) [RHEA:26119]
